Lipopolysaccharide biosynthesis in Thermogladius calderae 1633
Subsystem of KBase model GCF_000264495.1, a genome-scale metabolic model of Thermogladius calderae 1633. It holds 16 reactions.
The model file names no subsystems; reactions are grouped by the subsystem or pathway that their identifiers have in BiGG, VMH, KEGG or MetaCyc, so a group may be only a fragment of its pathway.

1. CTP:3-deoxy-D-manno-octulosonate cytidylyltransferase (rxn02405_c0), EC 2.7.7.38
   CTP + KDO → PPi + H+ + CMP-KDO  (cytosol)
   KEGG R03351

2. CMP-3-deoxy-D-manno-oct-2-ulosonate:(KDO)-lipid IVA 3-deoxy-D-manno-oct-2-ulosonate transferase (rxn03439_c0), EC 2.4.99.13
   CMP-KDO + KDO-lipid IV(A) → CMP + H+ + kdo2-lipid iva  (cytosol)
   KEGG R06285

3. Endotoxin Synthesis (lauroyl transferase) (rxn06865_c0), EC 2.3.1.-, 2.3.1.241
   kdo2-lipid iva + Dodecanoyl-ACP → Lauroyl-KDO2-lipid IV(A) + ACP  (cytosol)
   KEGG R05146

4. Endotoxin Synthesis (myristoyl transferase) (rxn06848_c0), EC 2.3.1.-
   Lauroyl-KDO2-lipid IV(A) + Myristoyl-ACP → kdo2-lipid a + ACP  (cytosol)
   KEGG R05075

5. CMP-3-deoxy-D-manno-oct-2-ulosonate:lipid IVA 3-deoxy-D-manno-oct-2-ulosonate transferase (rxn03182_c0), EC 2.4.99.12
   CMP-KDO + Lipid IV(A) → CMP + H+ + KDO-lipid IV(A)  (cytosol)
   KEGG R04658

6. D-glycero-beta-D-manno-heptose-7-phosphate aldose-ketose-isomerase (rxn03917_c0), EC 5.3.1.28
   Sedoheptulose7-phosphate → D-Glycero-D-manno-heptose7-phosphate  (cytosol)
   KEGG R09768

7. ATP:D-glycero-beta-D-manno-heptose 7-phosphate 1-phosphotransferase (rxn03918_c0), EC 2.7.1.167
   ATP + D-Glycero-D-manno-heptose7-phosphate → ADP + H+ + D-Glycero-D-manno-heptose1-7-bisphosphate  (cytosol)
   KEGG R05646

8. D-glycero-beta-D-manno-heptose 1,7-bisphosphate 7-phosphohydrolase (rxn03919_c0), EC 3.1.3.82
   H2O + D-Glycero-D-manno-heptose1-7-bisphosphate → Phosphate + D-Glycero-D-manno-heptose1-phosphate  (cytosol)
   KEGG R05647

9. ATP:D-glycero-beta-D-manno-heptose 1-phosphate adenylyltransferase (rxn03916_c0), EC 2.7.7.70
   ATP + D-Glycero-D-manno-heptose1-phosphate → PPi + ADP-D-glycero-D-manno-heptose  (cytosol)
   KEGG R05644

10. ADP-D-glycero-D-manno-heptose 6-epimerase (rxn03511_c0), EC 5.1.3.20
   ADP-D-glycero-D-manno-heptose → ADP-L-glycero-D-manno-heptose  (cytosol)
   KEGG R05176

11. (R)-3-Hydroxytetradecanoly-[acyl-carrier-protein]:UDP-N-acetyl-glucosamine 3-O-(3-hydroxytetradecanoyl)transferase (rxn06729_c0), EC 2.3.1.129
   UDP-N-acetylglucosamine + H+ + HMA → UDP-3-O-(beta-hydroxymyristoyl)-N-acetylglucosamine + ACP  (cytosol)
   KEGG R04567

12. UDP-3-O-[(3R)-3-hydroxymyristoyl]-N-acetylglucosamine amidohydrolase (rxn03146_c0), EC 3.5.1.108
   H2O + UDP-3-O-(beta-hydroxymyristoyl)-N-acetylglucosamine → Acetate + UDP-3-O-(beta-hydroxymyristoyl)-D-glucosamine  (cytosol)
   KEGG R04587

13. (3R)-3-hydroxymyristoyl-[acyl-carrier protein]:UDP-3-O-[(3R)-3-hydroxymyristoyl]-alpha-D-glucosamine N-acetyltransferase (rxn06723_c0), EC 2.3.1.191
   UDP-3-O-(beta-hydroxymyristoyl)-D-glucosamine + HMA → UDP-2,3-bis(3-hydroxytetradecanoyl)glucosamine + ACP  (cytosol)
   KEGG R04550

14. UDP-2,3-bis(3-hydroxytetradecanoyl)glucosamine:2,3-bis-(3-hydroxytetradecanoyl)-alpha-D-glucosaminyl-1-phosphate 2,3-bis(3-hydroxytetradecanoyl)-glucosaminyltransferase (rxn03159_c0), EC 2.4.1.182
   UDP-2,3-bis(3-hydroxytetradecanoyl)glucosamine + Lipid X → UDP + Lipid A disaccharide  (cytosol)
   KEGG R04606

15. ATP:2,3,2',3'-tetrakis(3-hydroxytetradecanoyl)-D-glucosaminyl-beta-D-1,6-glucosaminyl-alpha-phosphate 4-O'-phosphotransferase (rxn03181_c0), EC 2.7.1.130
   ATP + Lipid A disaccharide → ADP + H+ + Lipid IV(A)  (cytosol)
   KEGG R04657

16. UDP-2,3-bis[(3R)-3-hydroxymyristoyl]-alpha-D-glucosamine 2,3-bis[(3R)-3-hydroxymyristoyl]-beta-D-glucosaminyl 1-phosphate phosphohydrolase (rxn03130_c0), EC 3.6.1.54
   H2O + UDP-2,3-bis(3-hydroxytetradecanoyl)glucosamine → 2 H+ + UMP + Lipid X  (cytosol)
   KEGG R04549